Tyrosine metabolism - Salipiger abyssi
KEGG pathway paby00350
Organism: Salipiger abyssi (Prokaryotes > Bacteria > Alphaproteobacteria > Salipiger)
The steps and any description are KEGG's general ones. This genome's genes are matched to them by orthology.
Class: Metabolism > Amino acid metabolism

Reactions
L-Tyrosine <=> 3-(4-Hydroxyphenyl)pyruvate. L-Tyrosine + 2-Oxoglutarate <=> 3-(4-Hydroxyphenyl)pyruvate + L-Glutamate (R00734, EC 2.6.1.1, 2.6.1.9). Catalysed by aspartate aminotransferase: Ga0080574_TMP3364; aspartate aminotransferase: Ga0080574_TMP2692; histidinol-phosphate aminotransferase: Ga0080574_TMP2387, Ga0080574_TMP3516.
4-Maleylacetoacetate <=> 4-Fumarylacetoacetate (R03181, EC 5.2.1.2). Catalysed by maleylacetoacetate isomerase: Ga0080574_TMP3106.
2,5-Dihydroxybenzoate => Maleylpyruvate. 2,5-Dihydroxybenzoate + Oxygen <=> Maleylpyruvate (R02656, EC 1.13.11.4). Catalysed by gentisate 1,2-dioxygenase: Ga0080574_TMP3103.
Maleylpyruvate <=> 3-Fumarylpyruvate (R03868, EC 5.2.1.4). Catalysed by maleylpyruvate isomerase: Ga0080574_TMP3104.
3-Fumarylpyruvate => Pyruvate + Fumarate. 3-Fumarylpyruvate + H2O <=> Fumarate + Pyruvate (R01085, EC 3.7.1.20). Catalysed by fumarylpyruvate hydrolase: Ga0080574_TMP3105.
Succinate semialdehyde => Succinate. Succinate semialdehyde + NAD+ + H2O <=> Succinate + NADH + H+ (R00713, EC 1.2.1.16). Catalysed by succinate-semialdehyde dehydrogenase / glutarate-semialdehyde dehydrogenase: Ga0080574_TMP2146, Ga0080574_TMP439, Ga0080574_TMP4956, Ga0080574_TMP813.
Succinate semialdehyde => Succinate. Succinate semialdehyde + NADP+ + H2O <=> Succinate + NADPH + H+ (R00714, EC 1.2.1.16, 1.2.1.79). Catalysed by succinate-semialdehyde dehydrogenase / glutarate-semialdehyde dehydrogenase: Ga0080574_TMP2146, Ga0080574_TMP439, Ga0080574_TMP4956, Ga0080574_TMP813.
3,4-Dihydroxyphenylethyleneglycol <=> 3,4-Dihydroxymandelaldehyde. 3,4-Dihydroxyphenylethyleneglycol + NAD+ <=> 3,4-Dihydroxymandelaldehyde + NADH + H+ (R04880, EC 1.1.1.1). Catalysed by S-(hydroxymethyl)glutathione dehydrogenase / alcohol dehydrogenase: Ga0080574_TMP279, Ga0080574_TMP4995; alcohol dehydrogenase, propanol-preferring: Ga0080574_TMP5016.
